MapMan bin: Multi-process regulation > circadian clock system > core oscillator protein (LHY/CCA1)
Species: Chenopodium quinoa
Database: MapMan bin assignment (MapMan store resource 546)
Identifier: 27.1.1
Parent bin: Multi-process regulation > circadian clock system

Genes assigned to this bin (2):
- aur62004570-ra
- aur62022683-ra
